A KEGG organism pathway
Organism: Calditerrivibrio nitroreducens (Prokaryotes > Bacteria > Deferribacterota > Calditerrivibrio)
The steps and any description are KEGG's general ones. This genome's genes are matched to them by orthology.

## Reaction sequence 1 (genes listed for only part of it)
Step 1: UDP-N-acetyl-alpha-D-glucosamine => UDP-3-O-(3-hydroxytetradecanoyl)-N-acetylglucosamine. (3R)-3-Hydroxytetradecanoyl-[acyl-carrier protein] + UDP-N-acetyl-alpha-D-glucosamine <=> Acyl-carrier protein + UDP-3-O-(3-hydroxytetradecanoyl)-N-acetylglucosamine (R04567, EC 2.3.1.129). Catalysed by UDP-N-acetylglucosamine acyltransferase: Calni_0304.
Step 2: UDP-3-O-(3-hydroxytetradecanoyl)-N-acetylglucosamine => UDP-3-O-(3-hydroxytetradecanoyl)-D-glucosamine. UDP-3-O-(3-hydroxytetradecanoyl)-N-acetylglucosamine + H2O <=> UDP-3-O-(3-hydroxytetradecanoyl)-D-glucosamine + Acetate (R04587, EC 3.5.1.108). Catalysed by UDP-3-O-[3-hydroxymyristoyl] N-acetylglucosamine deacetylase: Calni_0105.
Step 3: UDP-3-O-(3-hydroxytetradecanoyl)-D-glucosamine => UDP-2,3-bis(3-hydroxytetradecanoyl)glucosamine. UDP-3-O-(3-hydroxytetradecanoyl)-D-glucosamine + (3R)-3-Hydroxytetradecanoyl-[acyl-carrier protein] <=> UDP-2,3-bis(3-hydroxytetradecanoyl)glucosamine + Acyl-carrier protein (R04550, EC 2.3.1.191). Catalysed by UDP-3-O-[3-hydroxymyristoyl] glucosamine N-acyltransferase: Calni_0302.
Step 4: UDP-2,3-bis(3-hydroxytetradecanoyl)glucosamine => Lipid X. UDP-2,3-bis(3-hydroxytetradecanoyl)glucosamine + H2O <=> UMP + Lipid X (R04549, EC 3.6.1.54). Catalysed by UDP-2,3-diacylglucosamine hydrolase: Calni_0306.
Step 5: UDP-2,3-bis(3-hydroxytetradecanoyl)glucosamine + Lipid X => Lipid A disaccharide. UDP-2,3-bis(3-hydroxytetradecanoyl)glucosamine + Lipid X <=> UDP + Lipid A disaccharide (R04606, EC 2.4.1.182). Catalysed by lipid-A-disaccharide synthase: Calni_1459.
Step 6: Lipid A disaccharide => 2,3,2'3'-Tetrakis(3-hydroxytetradecanoyl)-D-glucosaminyl-1,6-beta-D-glucosamine 1,4'-bisphosphate. ATP + Lipid A disaccharide <=> ADP + 2,3,2'3'-Tetrakis(3-hydroxytetradecanoyl)-D-glucosaminyl-1,6-beta-D-glucosamine 1,4'-bisphosphate (R04657, EC 2.7.1.130). Catalysed by tetraacyldisaccharide 4'-kinase: Calni_1053.
Step 7: 2,3,2'3'-Tetrakis(3-hydroxytetradecanoyl)-D-glucosaminyl-1,6-beta-D-glucosamine 1,4'-bisphosphate => 3-Deoxy-D-manno-octulosonyl-lipid IV(A). 2,3,2'3'-Tetrakis(3-hydroxytetradecanoyl)-D-glucosaminyl-1,6-beta-D-glucosamine 1,4'-bisphosphate + CMP-3-deoxy-D-manno-octulosonate <=> 3-Deoxy-D-manno-octulosonyl-lipid IV(A) + CMP (R04658, EC 2.4.99.12). Catalysed by 3-deoxy-D-manno-octulosonic-acid transferase: Calni_1073.
Step 8: 3-Deoxy-D-manno-octulosonyl-lipid IV(A) => KDO2-lipid IVA. 3-Deoxy-D-manno-octulosonyl-lipid IV(A) + CMP-3-deoxy-D-manno-octulosonate <=> KDO2-lipid IVA + CMP (R05074, EC 2.4.99.13). Catalysed by 3-deoxy-D-manno-octulosonic-acid transferase: Calni_1073.
Step 9: KDO2-lipid IVA => Lauroyl-KDO2-lipid IV(A). Reaction R05146. No gene is listed for this step.
Step 10: Lauroyl-KDO2-lipid IV(A) => KDO2-lipid A. Reaction R05075. No gene is listed for this step.

## Further reactions
- 3-Deoxy-D-manno-octulosonyl-lipid IV(A) + CMP-3-deoxy-D-manno-octulosonate <=> Di[3-deoxy-D-manno-octulosonyl]-lipid IV(A) + CMP (R06285, EC 2.4.99.13). Catalysed by 3-deoxy-D-manno-octulosonic-acid transferase: Calni_1073.

## Other genes on the map
- Calni_0508: lipid
- Calni_1075: glycosyl transferase family 9 [K02841; EC 2.4.99.23]

## Compounds on the reference map, across all species
UDP-N-acetyl-alpha-D-glucosamine; Acyl-carrier protein; D-Arabinose 5-phosphate; 3-Deoxy-D-manno-octulosonate; CMP-3-deoxy-D-manno-octulosonate; 3-Deoxy-D-manno-octulosonate 8-phosphate; UDP-2,3-bis(3-hydroxytetradecanoyl)glucosamine; UDP-3-O-(3-hydroxytetradecanoyl)-N-acetylglucosamine; Lipid X; 2,3,2'3'-Tetrakis(3-hydroxytetradecanoyl)-D-glucosaminyl-1,6-beta-D-glucosamine 1,4'-bisphosphate; Lipid A disaccharide; Dodecanoyl-[acyl-carrier protein]; Sedoheptulose 7-phosphate; Tetradecanoyl-[acp]; UDP-3-O-(3-hydroxytetradecanoyl)-D-glucosamine; 3-Deoxy-D-manno-octulosonyl-lipid IV(A); KDO2-lipid IVA; KDO2-lipid A; Lauroyl-KDO2-lipid IV(A); ADP-D-glycero-beta-D-manno-heptose; ADP-L-glycero-beta-D-manno-heptose; D-glycero-beta-D-manno-Heptose 7-phosphate; D-glycero-beta-D-manno-Heptose 1-phosphate; D-glycero-beta-D-manno-Heptose 1,7-bisphosphate; 4-O-Phospho-alpha-Kdo-(2->6)-lipid IVA; D-glycero-alpha-D-manno-Heptose 7-phosphate; D-glycero-alpha-D-manno-Heptose 1,7-bisphosphate; D-glycero-alpha-D-manno-Heptose 1-phosphate; GDP-D-glycero-alpha-D-manno-heptose

The pathway described above: Lipopolysaccharide biosynthesis - Calditerrivibrio nitroreducens
KEGG pathway cni00540
Class: Metabolism > Glycan biosynthesis and metabolism

Lipopolysaccharide (LPS) is the major component of the outer membrane of Gram-negative bacteria consisting of three domains: a hydrophobic anchor called lipid A, a non-repeating core oligosaccharide (OS) and a repetitive glycan polymer called O-antigen or O-polysaccharide (O-PS). The enzymes for the biosynthesis of lipid A are well conserved among Gram-negative bacterial species. The core OS connecting lipid A with O-antigen is divided into inner and outer parts. Five core types, K-12 and R1-R4, are identified in Escherichia coli, with the common inner part composed of Kdo (ketodeoxyoctulosonic acid) and Hep (heptose) residues and the outer part made of various sugar residues. O-antigen is the most variable part used for serotyping of pathogenic Escherichia coli, where about 170 types are known. All three domains are involved in toxicity, pathogenicity, antimicrobial resistance and other activities.
